One subsystem of EMBL GEMs Humibacter albus DSM 18994, a genome-scale metabolic model of Humibacter albus DSM 18994: 8 reactions and 3 genes.
The model file names no subsystems; reactions are grouped by the subsystem or pathway that their identifiers have in BiGG, VMH, KEGG or MetaCyc, so a group may be only a fragment of its pathway.

- H2O + NAD+ + Propanal => 2 H+ + NADH + Propionate (n-C3:0) in the cytosol. Aldehyde dehydrogenase  propanal  NAD, encoded by WP_022901755.1.
- H2O + NAD+ + Aminoacetaldehyde => Glycine + H+ + NADH in the cytosol. Aldehyde dehydrogenase  aminoacetaldehyde  NAD, encoded by WP_022901755.1.
- H2O + NAD+ + Hexanal => 2 H+ + Hexanoate (n-C6:0) + NADH in the cytosol. Aldehyde dehydrogenase  hexanal  NAD (EC 1.2.1.3, 1.2.1.36, 1.2.1.48), encoded by WP_022901755.1.
- H2O + Formamide => Formate + Ammonium in the cytosol. FORAMD (EC 3.5.1.49), no gene assigned.
- 2 Glyoxylate + H+ => CO2 + 2 Hydroxy 3 oxopropanoate in the cytosol. Glyoxalate carboligase (EC 4.1.1.47), encoded by WP_022899986.1.
- (R)-Glycerate + NAD+ <=> H+ + NADH + 2 Hydroxy 3 oxopropanoate in the cytosol. 2 hydroxy 3 oxopropionate reductase  NAD (EC 1.1.1, 1.1.1.60), no gene assigned.
- ATP + 2-Inosose => ADP + Dihydroxyacetone phosphate + 2 H+ + Malonate semialdehyde in the cytosol. Inositol catabolic reactions  lumped, no gene assigned.
- 3 H2O + Alpha L Arabinan => 3 L-Arabinose in the extracellular space. Alpha N arabinofuranosidase, encoded by WP_022900420.1.

Genes: WP_022901755.1, WP_022899986.1, WP_022900420.1

Subsystem: Carbohydrates and related molecules